Pyrimidine metabolism - Vibrio neptunius
KEGG pathway vnp00240
Organism: Vibrio neptunius (Prokaryotes > Bacteria > other Gammaproteobacteria > Vibrio)
Derived from the reference map by orthology, which does not show that the pathway is active here.
Only part of this genome's gene assignments is listed here.
Class: Metabolism > Nucleotide metabolism

Pyrimidine ribonucleotide biosynthesis, UMP => UDP/UTP,CDP/CTP (module M00052, complete in this genome)
1. UMP <=> UDP. ATP + UMP <=> ADP + UDP (R00158, EC 2.7.4.22). Catalysed by uridylate kinase: pyrH (KW548_05395).
2. UDP <=> UTP. ATP + UDP <=> ADP + UTP (R00156, EC 2.7.4.6). Catalysed by nucleoside-diphosphate kinase: ndk (KW548_15435).
3. UTP => CTP. ATP + UTP + Ammonia <=> ADP + Orthophosphate + CTP (R00571, EC 6.3.4.2). Catalysed by CTP synthase: KW548_15935. Alternatively: ATP + UTP + L-Glutamine + H2O <=> ADP + Orthophosphate + CTP + L-Glutamate (R00573, EC 6.3.4.2). Catalysed by CTP synthase: KW548_15935.
4. CTP <=> CDP. ATP + CDP <=> ADP + CTP (R00570, EC 2.7.4.6). Catalysed by nucleoside-diphosphate kinase: ndk.

Deoxyribonucleotide biosynthesis, ADP/GDP/CDP/UDP => dATP/dGTP/dCTP/dUTP (module M00053, complete in this genome)
1. ADP => dADP. dADP + Thioredoxin disulfide + H2O <=> Thioredoxin + ADP (R02017, EC 1.17.4.1). Catalysed by ribonucleoside-diphosphate reductase alpha chain: nrdA (KW548_09420); ribonucleoside-diphosphate reductase beta chain: nrdB (KW548_09415).
2. dADP => dATP. ATP + dADP <=> ADP + dATP (R01137, EC 2.7.4.6). Catalysed by nucleoside-diphosphate kinase: ndk.
3. New starting compound: GDP => dGDP. dGDP + Thioredoxin disulfide + H2O <=> GDP + Thioredoxin (R02019, EC 1.17.4.1). Catalysed by ribonucleoside-diphosphate reductase alpha chain: nrdA; ribonucleoside-diphosphate reductase beta chain: nrdB.
4. dGDP => dGTP. ATP + dGDP <=> ADP + dGTP (R01857, EC 2.7.4.6). Catalysed by nucleoside-diphosphate kinase: ndk.
5. New starting compound: CDP => dCDP. dCDP + Thioredoxin disulfide + H2O <=> Thioredoxin + CDP (R02024, EC 1.17.4.1). Catalysed by ribonucleoside-diphosphate reductase alpha chain: nrdA; ribonucleoside-diphosphate reductase beta chain: nrdB.
6. dCDP <=> dCTP. ATP + dCDP <=> ADP + dCTP (R02326, EC 2.7.4.6). Catalysed by nucleoside-diphosphate kinase: ndk.
7. New starting compound: UDP => dUDP. dUDP + Thioredoxin disulfide + H2O <=> Thioredoxin + UDP (R02018, EC 1.17.4.1). Catalysed by ribonucleoside-diphosphate reductase alpha chain: nrdA; ribonucleoside-diphosphate reductase beta chain: nrdB.
8. dUDP <=> dUTP. ATP + dUDP <=> ADP + dUTP (R02331, EC 2.7.4.6). Catalysed by nucleoside-diphosphate kinase: ndk.

De novo pyrimidine biosynthesis, glutamine (+ PRPP) => UMP (module M00051, partly present)
1. L-Glutamine => Carbamoyl phosphate. 2 ATP + L-Glutamine + HCO3- + H2O <=> 2 ADP + Orthophosphate + L-Glutamate + Carbamoyl phosphate (R00575, EC 6.3.5.5). Catalysed by carbamoyl-phosphate synthase small subunit: carA (KW548_05035).
2. Carbamoyl phosphate => N-Carbamoyl-L-aspartate. Carbamoyl phosphate + L-Aspartate <=> Orthophosphate + N-Carbamoyl-L-aspartate (R01397, EC 2.1.3.2). Catalysed by aspartate carbamoyltransferase catalytic subunit: pyrB (KW548_00075), pyrB (KW548_03250), pyrB (KW548_16425); aspartate carbamoyltransferase regulatory subunit: pyrI (KW548_00080), pyrI (KW548_03245), pyrI (KW548_16430).
3. N-Carbamoyl-L-aspartate <=> (S)-Dihydroorotate. (S)-Dihydroorotate + H2O <=> N-Carbamoyl-L-aspartate (R01993, EC 3.5.2.3). Catalysed by dihydroorotase: pyrC (KW548_23175).
4. (S)-Dihydroorotate <=> Orotate. (S)-Dihydroorotate + Quinone <=> Orotate + Hydroquinone (R01868, EC 1.3.5.2). Catalysed by dihydroorotate dehydrogenase: pyrD (KW548_10690).
5. Orotate + 5-Phospho-alpha-D-ribose 1-diphosphate <=> Orotidine 5'-phosphate. Orotidine 5'-phosphate + Diphosphate <=> Orotate + 5-Phospho-alpha-D-ribose 1-diphosphate (R01870, EC 2.4.2.10). Catalysed by orotate phosphoribosyltransferase: pyrE (KW548_01340).
6. Orotidine 5'-phosphate => UMP. Orotidine 5'-phosphate <=> UMP + CO2 (R00965, EC 4.1.1.23). Catalysed by orotidine-5'-phosphate decarboxylase: pyrF (KW548_13865).

Pyrimidine deoxyribonucleotide biosynthesis, UDP => dTTP (module M00938, partly present)
1. UDP => dUDP. Reaction R02018 (nrdA, nrdB), as in step 7 of module M00053.
2. dUDP <=> dUTP. Reaction R02331 (ndk), as in step 8 of module M00053.
3. dUTP => dUMP. Reaction R02100.
4. dUMP => dTMP. dUMP + 5,10-Methylenetetrahydrofolate <=> Dihydrofolate + dTMP (R02101, EC 2.1.1.45). Catalysed by thymidylate synthase: KW548_15700.
5. dTMP => dTDP. ATP + dTMP <=> ADP + dTDP (R02094, EC 2.7.4.9). Catalysed by dTMP kinase: tmk (KW548_13660).
6. dTDP <=> dTTP. ATP + dTDP <=> ADP + dTTP (R02093, EC 2.7.4.6). Catalysed by nucleoside-diphosphate kinase: ndk.

Further reactions
Uracil => UMP. UMP + Diphosphate <=> Uracil + 5-Phospho-alpha-D-ribose 1-diphosphate (R00966, EC 2.4.2.9). Catalysed by uracil phosphoribosyltransferase: upp (KW548_14795).
UMP => Uridine. UMP + H2O <=> Uridine + Orthophosphate (R00963, EC 3.1.3.5, 3.1.3.-). Catalysed by 5'-nucleotidase: KW548_24125; 5'/3'-nucleotidase: surE (KW548_04275); pyrimidine 5'-nucleotidase: KW548_22250; 5'-nucleotidase / UDP-sugar diphosphatase: ushA (KW548_06420).
Uridine => UMP. ATP + Uridine <=> ADP + UMP (R00964, EC 2.7.1.48). Catalysed by uridine kinase: udk (KW548_07010).
UMP => Uracil. UMP + H2O <=> Uracil + D-Ribose 5-phosphate (R12955, EC 3.2.2.10). Catalysed by pyrimidine/purine-5'-nucleotide nucleosidase: ppnN (KW548_14545).
Uridine => UMP. UTP + Uridine <=> UDP + UMP (R00967). Catalysed by uridine kinase: udk.
Uridine => UMP. GTP + Uridine <=> GDP + UMP (R00968, EC 2.7.1.48). Catalysed by uridine kinase: udk.
Uridine => UMP. ITP + Uridine <=> IDP + UMP (R00970). Catalysed by uridine kinase: udk.
Uridine <=> Uracil. Uridine + Orthophosphate <=> Uracil + alpha-D-Ribose 1-phosphate (R01876, EC 2.4.2.2, 2.4.2.3). Catalysed by uridine phosphorylase: udp (KW548_06980); purine/pyrimidine-nucleoside phosphorylase: KW548_18380.
Uridine => UMP. dGTP + Uridine <=> dGDP + UMP (R01880). Catalysed by uridine kinase: udk.
Uridine => UMP. dTTP + Uridine <=> dTDP + UMP (R02097). Catalysed by uridine kinase: udk.
Uridine => UMP. dCTP + Uridine <=> dCDP + UMP (R02327). Catalysed by uridine kinase: udk.
Uridine => UMP. dUTP + Uridine <=> dUDP + UMP (R02332). Catalysed by uridine kinase: udk.
dUMP => dUDP. ATP + dUMP <=> ADP + dUDP (R02098, EC 2.7.4.9). Catalysed by dTMP kinase: tmk.
dUMP => Deoxyuridine. dUMP + H2O <=> Deoxyuridine + Orthophosphate (R02102, EC 3.1.3.5, 3.1.3.89, 3.1.3.-). Catalysed by 5'-nucleotidase: KW548_24125; 5'/3'-nucleotidase: surE; 5'-deoxynucleotidase: yfbR (KW548_13425); pyrimidine 5'-nucleotidase: KW548_22250; 5'-nucleotidase / UDP-sugar diphosphatase: ushA.
Deoxyuridine => dUMP. ATP + Deoxyuridine <=> ADP + dUMP (R02099, EC 2.7.1.21). Catalysed by thymidine kinase: KW548_07385.
Deoxyuridine <=> Uracil. Deoxyuridine + Orthophosphate <=> Uracil + 2-Deoxy-D-ribose 1-phosphate (R02484, EC 2.4.2.3, 2.4.2.4). Catalysed by uridine phosphorylase: udp; thymidine phosphorylase: deoA (KW548_05110).
dTMP => Thymidine. dTMP + H2O <=> Thymidine + Orthophosphate (R01569, EC 3.1.3.5, 3.1.3.89, 3.1.3.-). Catalysed by 5'-nucleotidase: KW548_24125; 5'/3'-nucleotidase: surE; 5'-deoxynucleotidase: yfbR; pyrimidine 5'-nucleotidase: KW548_22250; 5'-nucleotidase / UDP-sugar diphosphatase: ushA.
Thymidine => dTMP. ATP + Thymidine <=> ADP + dTMP (R01567, EC 2.7.1.21). Catalysed by thymidine kinase: KW548_07385.
dTMP => Thymine. dTMP + H2O <=> Thymine + 2-Deoxy-D-ribose 1-phosphate (R12956, EC 3.2.2.10). Catalysed by pyrimidine/purine-5'-nucleotide nucleosidase: ppnN.
Thymidine <=> Thymine + 2-Deoxy-D-ribose 1-phosphate. Thymidine + Orthophosphate <=> Thymine + 2-Deoxy-D-ribose 1-phosphate (R01570, EC 2.4.2.2, 2.4.2.4). Catalysed by thymidine phosphorylase: deoA; purine/pyrimidine-nucleoside phosphorylase: KW548_18380.
dTTP => dTMP. dTTP + H2O <=> dTMP + Diphosphate (R11323, EC 3.6.1.9). Catalysed by nucleoside triphosphate diphosphatase: mazG (KW548_15940).
UTP => UMP. UTP + H2O <=> UMP + Diphosphate (R00662, EC 3.6.1.9). Catalysed by nucleoside triphosphate diphosphatase: mazG.
UTP => dUTP. UTP + Formate <=> dUTP + CO2 + H2O (R11635, EC 1.1.98.6). Catalysed by ribonucleoside-triphosphate reductase (formate): nrdD (KW548_23850).
CTP => CMP. CTP + H2O <=> CMP + Diphosphate (R00515, EC 3.6.1.9). Catalysed by nucleoside triphosphate diphosphatase: mazG.
CMP => Cytosine. CMP + H2O <=> Cytosine + D-Ribose 5-phosphate (R00510, EC 3.2.2.10). Catalysed by pyrimidine/purine-5'-nucleotide nucleosidase: ppnN.
Cytosine => Uracil. Cytosine + H2O <=> Uracil + Ammonia (R00974, EC 3.5.4.1). Catalysed by cytosine/creatinine deaminase: KW548_17895.
Cytosine <=> Cytidine. Cytidine + Orthophosphate <=> Cytosine + alpha-D-Ribose 1-phosphate (R02296, EC 2.4.2.2). Catalysed by purine/pyrimidine-nucleoside phosphorylase: KW548_18380.
Cytidine => CMP. ATP + Cytidine <=> ADP + CMP (R00513, EC 2.7.1.48). Catalysed by uridine kinase: udk.
CMP => Cytidine. CMP + H2O <=> Cytidine + Orthophosphate (R00511, EC 3.1.3.5, 3.1.3.-). Catalysed by 5'-nucleotidase: KW548_24125; 5'/3'-nucleotidase: surE; pyrimidine 5'-nucleotidase: KW548_22250; 5'-nucleotidase / UDP-sugar diphosphatase: ushA.
Cytidine => CMP. UTP + Cytidine <=> UDP + CMP (R00516). Catalysed by uridine kinase: udk.
CMP <=> CDP. ATP + CMP <=> ADP + CDP (R00512, EC 2.7.4.25). Catalysed by CMP/dCMP kinase: cmk (KW548_13890).
dCMP => dUMP. dCMP + H2O <=> dUMP + Ammonia (R01663, EC 3.5.4.12). Catalysed by dCMP deaminase: KW548_17900.
dCMP => Deoxycytidine. dCMP + H2O <=> Deoxycytidine + Orthophosphate (R01664, EC 3.1.3.5, 3.1.3.89, 3.1.3.-). Catalysed by 5'-nucleotidase: KW548_24125; 5'/3'-nucleotidase: surE; 5'-deoxynucleotidase: yfbR; pyrimidine 5'-nucleotidase: KW548_22250; 5'-nucleotidase / UDP-sugar diphosphatase: ushA.
dCMP <=> dCDP. ATP + dCMP <=> ADP + dCDP (R01665, EC 2.7.4.25). Catalysed by CMP/dCMP kinase: cmk.
2'-Deoxy-5-hydroxymethylcytidine-5'-diphosphate => 2'-Deoxy-5-hydroxymethylcytidine-5'-triphosphate. 2'-Deoxy-5-hydroxymethylcytidine-5'-diphosphate + ATP <=> 2'-Deoxy-5-hydroxymethylcytidine-5'-triphosphate + ADP (R00139, EC 2.7.4.6). Catalysed by nucleoside-diphosphate kinase: ndk.
Deoxycytidine => Deoxyuridine. Deoxycytidine + H2O <=> Deoxyuridine + Ammonia (R02485, EC 3.5.4.5). Catalysed by cytidine deaminase: cdd (KW548_11215).
Cytidine => CMP. GTP + Cytidine <=> GDP + CMP (R00517, EC 2.7.1.48). Catalysed by uridine kinase: udk.
Cytidine => CMP. dATP + Cytidine <=> dADP + CMP (R01548). Catalysed by uridine kinase: udk.
Cytidine => Uridine. Cytidine + H2O <=> Uridine + Ammonia (R01878, EC 3.5.4.5). Catalysed by cytidine deaminase: cdd.
Cytidine => CMP. dGTP + Cytidine <=> dGDP + CMP (R02091). Catalysed by uridine kinase: udk.
Cytidine => CMP. dCTP + Cytidine <=> dCDP + CMP (R02371). Catalysed by uridine kinase: udk.
Cytidine => CMP. dUTP + Cytidine <=> dUDP + CMP (R02372). Catalysed by uridine kinase: udk.
CTP => dCTP. CTP + Formate <=> dCTP + CO2 + H2O (R11636, EC 1.1.98.6). Catalysed by ribonucleoside-triphosphate reductase (formate): nrdD.
5-Methylcytosine => Thymine. 5-Methylcytosine + H2O <=> Thymine + Ammonia (R01411, EC 3.5.4.1). Catalysed by cytosine/creatinine deaminase: KW548_17895.
2',3'-Cyclic UMP => 3'-UMP. 2',3'-Cyclic UMP + H2O <=> 3'-UMP (R03538, EC 3.1.4.16). Catalysed by 2',3'-cyclic-nucleotide 2'-phosphodiesterase / 3'-nucleotidase: cpdB (KW548_03630).
3'-UMP => Uridine. 3'-UMP + H2O <=> Uridine + Orthophosphate (R01877, EC 3.1.3.6). Catalysed by 2',3'-cyclic-nucleotide 2'-phosphodiesterase / 3'-nucleotidase: cpdB; 5'/3'-nucleotidase: surE.
2',3'-Cyclic CMP => 3'-CMP. 2',3'-Cyclic CMP + H2O <=> 3'-CMP (R03929, EC 3.1.4.16). Catalysed by 2',3'-cyclic-nucleotide 2'-phosphodiesterase / 3'-nucleotidase: cpdB.
3'-CMP => Cytidine. 3'-CMP + H2O <=> Cytidine + Orthophosphate (R02370, EC 3.1.3.6). Catalysed by 2',3'-cyclic-nucleotide 2'-phosphodiesterase / 3'-nucleotidase: cpdB; 5'/3'-nucleotidase: surE.

Modules complete in this genome
Pyrimidine ribonucleotide biosynthesis, UMP => UDP/UTP,CDP/CTP (M00052)
Deoxyribonucleotide biosynthesis, ADP/GDP/CDP/UDP => dATP/dGTP/dCTP/dUTP (M00053)
